# Streptomycin biosynthesis - Simonsiella muelleri
KEGG pathway smur00521
Organism: Simonsiella muelleri (Prokaryotes > Bacteria > Betaproteobacteria > Simonsiella)
Genes are placed on KEGG's reference pathway by orthology. The organism may not use every step.
Class: Metabolism > Biosynthesis of other secondary metabolites

dTDP-L-Rha biosynthesis, Glc-1P => dTDP-L-Rha (module M00793, complete in this genome)
1) D-Glucose 1-phosphate => dTDP-glucose. dTTP + D-Glucose 1-phosphate <=> Diphosphate + dTDP-glucose (R02328, EC 2.7.7.24). Catalysed by glucose-1-phosphate thymidylyltransferase: BWP33_04570.
2) dTDP-glucose => dTDP-4-oxo-6-deoxy-D-glucose. dTDP-glucose <=> dTDP-4-oxo-6-deoxy-D-glucose + H2O (R06513, EC 4.2.1.46). Catalysed by dTDP-glucose 4,6-dehydratase: BWP33_04575.
3) dTDP-4-oxo-6-deoxy-D-glucose <=> dTDP-4-dehydro-beta-L-rhamnose (R06514, EC 5.1.3.13). Catalysed by dTDP-4-dehydrorhamnose 3,5-epimerase: BWP33_04560.
4) dTDP-4-dehydro-beta-L-rhamnose => dTDP-L-rhamnose. dTDP-L-rhamnose + NADP+ <=> dTDP-4-dehydro-beta-L-rhamnose + NADPH + H+ (R02777, EC 1.1.1.133). Catalysed by dTDP-4-dehydrorhamnose reductase: BWP33_04565.

Further reactions
- 1D-myo-Inositol 3-phosphate => myo-Inositol. 1D-myo-Inositol 3-phosphate + H2O <=> myo-Inositol + Orthophosphate (R01187, EC 3.1.3.25). Catalysed by myo-inositol-1(or 4)-monophosphatase: BWP33_07170, BWP33_02210.
- D-Glucose => D-Glucose 6-phosphate. ATP + D-Glucose <=> ADP + D-Glucose 6-phosphate (R00299, EC 2.7.1.2). Catalysed by glucokinase: BWP33_11855.

Modules complete in this genome
- dTDP-L-Rha biosynthesis, Glc-1P => dTDP-L-Rha (M00793)
